Menaquinone biosynthesis in Leptospira idonii

Class: Quinol/quinone metabolism. Proteins placed by automatic annotation (unreviewed entries).

Sub-pathway: menaquinol from 1,4-dihydroxy-2-naphthoate
Step 2 of 2: demethylmenaquinone methyltransferase (EC 2.1.1.163). Genes: menG (EHS15_07310, A0A4R9M493)
  a 2-demethylmenaquinol + S-adenosyl-L-methionine = a menaquinol + S-adenosyl-L-homocysteine + H(+) [RHEA:42640]

Not placed at a step:
Member: 5,8-dihydroxy-2-naphthoate synthase (EC 4.1.99.29). Genes: mqnD (EHS15_08075, A0A4R9M1L5)
  cyclic dehypoxanthinylfutalosinate = 1,4-dihydroxy-6-naphthoate + dihydroxyacetone [RHEA:33087]
Member: chorismate dehydratase (EC 4.2.1.151). Genes: mqnA (EHS15_14675, A0A4R9LZ12)
  chorismate = 3-[(1-carboxyvinyl)-oxy]benzoate + H2O [RHEA:40051]
